Chorismate biosynthesis in Croceicoccus naphthovorans

Class: Metabolic intermediate biosynthesis. Proteins placed by automatic annotation (unreviewed entries).

Sub-pathway: chorismate from D-erythrose 4-phosphate and phosphoenolpyruvate
Step 2 of 7: 3-dehydroquinate synthase (EC 4.2.3.4). Genes: aroB (AB433_11215, A0A0G3XFT5)
  7-phospho-2-dehydro-3-deoxy-D-arabino-heptonate = 3-dehydroquinate + phosphate [RHEA:21968]
Step 3 of 7: 3-dehydroquinate dehydratase (EC 4.2.1.10). Genes: aroQ (AB433_04010, A0A0G3XFE1)
  3-dehydroquinate = 3-dehydroshikimate + H2O [RHEA:21096]
Step 4 of 7: shikimate dehydrogenase (NADP(+)) (EC 1.1.1.25). Genes: aroE (AB433_16345, A0A0G3XI08)
  shikimate + NADP(+) = 3-dehydroshikimate + NADPH + H(+) [RHEA:17737]
Step 5 of 7: shikimate kinase (EC 2.7.1.71). Genes: aroK (AB433_11210, A0A0G3XIG2)
  shikimate + ATP = 3-phosphoshikimate + ADP + H(+) [RHEA:13121]
Step 6 of 7: 3-phosphoshikimate 1-carboxyvinyltransferase (EC 2.5.1.19). Genes: aroA (AB433_06340, A0A0G3XGC4)
  3-phosphoshikimate + phosphoenolpyruvate = 5-O-(1-carboxyvinyl)-3-phosphoshikimate + phosphate [RHEA:21256]
Step 7 of 7: chorismate synthase (EC 4.2.3.5). Genes: aroC (AB433_02125, A0A0G3XFB7)
  5-O-(1-carboxyvinyl)-3-phosphoshikimate = chorismate + phosphate [RHEA:21020]
